# Mismatch repair - Campylobacter corcagiensis
KEGG pathway ccor03430
Organism: Campylobacter corcagiensis (Prokaryotes > Bacteria > Campylobacterota > Campylobacter)
Projected from a reference pathway through KEGG orthologs, so not all of it need apply to this organism.
Class: Genetic Information Processing > Replication and repair

[Genes]
  mutS2 (CCORG_0468): DNA mismatch binding protein, MutS2 family [K07456]
  rep (CCORG_0868): ATP-dependent DNA helicase [K03657; EC 5.6.2.4]
  CCORG_1158: UvrD/REP family helicase [K03657; EC 5.6.2.4]
  xseA (CCORG_0197): exodeoxyribonuclease VII, large subunit [K03601; EC 3.1.11.6]
  xseB (CCORG_0462): exodeoxyribonuclease VII, small subunit [K03602; EC 3.1.11.6]
  recJ (CCORG_1684): single-stranded DNA-specific exonuclease [K07462; EC 3.1.-.-]
  ssb (CCORG_1060): single-stranded DNA binding protein [K03111]
  CCORG_1363: single-stranded DNA-binding protein [K03111]
  dnaE (CCORG_0358): DNA polymerase III, alpha subunit [K02337; EC 2.7.7.7]
  dnaN (CCORG_0002): DNA polymerase III, beta subunit [K02338; EC 2.7.7.7]
  dnaX (CCORG_0246): DNA polymerase III, gamma and tau subunits [K02343; EC 2.7.7.7]
  holA (CCORG_1058): DNA polymerase III, delta subunit [K02340; EC 2.7.7.7]
  holB (CCORG_1038): DNA polymerase III, delta prime subunit [K02341; EC 2.7.7.7]
  dnaQ (CCORG_1131): DNA polymerase III, epsilon subunit [K02342; EC 2.7.7.7]
  ligA (CCORG_1036): DNA ligase, NAD-dependent [K01972; EC 6.5.1.2]
  CCORG_0685: type II DNA methyltransferase [K06223; EC 2.1.1.72]
